Organism: Francisella tularensis subsp. novicida U112. Proteins placed by automatic annotation (unreviewed entries).

Sub-pathway: malonyl-CoA from acetyl-CoA
Step 1 of 1: biotin carboxylase (EC 6.3.4.14). Genes: accC (FTN_0564, A0Q5E4)
  N(6)-biotinyl-L-lysyl-[protein] + hydrogencarbonate + ATP = N(6)-carboxybiotinyl-L-lysyl-[protein] + ADP + phosphate + H(+) [RHEA:13501]
Step 1 of 1: acetyl-CoA carboxytransferase (EC 2.1.3.15). Genes: accD (FTN_0272, A0Q4L5)
  N(6)-carboxybiotinyl-L-lysyl-[protein] + acetyl-CoA = N(6)-biotinyl-L-lysyl-[protein] + malonyl-CoA [RHEA:54728]

Pathway: malonyl-CoA biosynthesis (lipid metabolism) in Francisella tularensis subsp. novicida U112.
